EMBL GEMs Thermomonospora chromogena DSM 43794: genome-scale metabolic model of Thermomonospora chromogena DSM 43794
Built automatically with CarveMe from the RefSeq genome (Machado et al. 2018, PMID 30192979).

The model has 1513 reactions, 1096 metabolites and 942 genes. Metabolites by compartment: cytosol 779, periplasm 162, extracellular space 155.
The model file names no subsystems; reactions are grouped by the subsystem or pathway that their identifiers have in BiGG, VMH, KEGG or MetaCyc, so a group may be only a fragment of its pathway.

Subsystems (reactions, genes):
- Exchange and demand reactions: 157, 0
- Cofactor and Prosthetic Group Biosynthesis: 123, 115
- Transport, Inner Membrane: 115, 86
- Nucleotide Salvage Pathway: 87, 63
- Alternate Carbon Metabolism: 85, 105
- Glycerophospholipid metabolism: 85, 17
- Transport: 80, 92
- Cell Envelope Biosynthesis: 78, 37
- Transport, Outer Membrane Porin: 51, 3
- Membrane Lipid Metabolism: 40, 19
- Transport, extracellular: 35, 21
- Arginine and proline metabolism: 32, 33
- Inorganic Ion Transport and Metabolism: 29, 19
- Glycolysis / Gluconeogenesis: 22, 37
- Purine and Pyrimidine Biosynthesis: 21, 27
- Valine, leucine, and isoleucine metabolism: 20, 19
- Tyrosine, Tryptophan, and Phenylalanine Metabolism: 20, 33
- Oxidative Phosphorylation: 19, 44
- Methionine Metabolism: 18, 15
- Histidine metabolism: 16, 19
- Threonine and Lysine Metabolism: 13, 22
- Folate Metabolism: 12, 12
- Transport, Outer Membrane: 11, 1
- Pyruvate metabolism: 11, 11
- Murein Biosynthesis: 11, 8
- Murein Recycling: 10, 9
- Carbohydrates and related molecules: 10, 6
- Reactions with no subsystem: 10, 7
- Glycine and Serine Metabolism: 10, 14
- Pentose phosphate pathway: 10, 13
- Nitrogen metabolism: 9, 8
- Amino acids and related molecules: 9, 6
- Membrane Metabolism: 9, 5
- PHAs Metabolism: 8, 1
- Citric Acid Cycle: 8, 14
- Cysteine Metabolism: 8, 16
- Anaplerotic Reactions: 8, 9
- Vitamins and Cofactor Biosynthesis: 7, 5
- Phosphate and sulfur: 7, 1
- Redox Metabolism: 6, 7
- Lysine metabolism: 6, 3
- Central Metabolism: 6, 10
- Xylan Metabolism: 6, 4
- 4 hydroxyphenylacetate catabolism: 5, 6
- Alanine and Aspartate Metabolism: 5, 7
- Aromatic Compound degradation: 5, 3
- Pyrimidine metabolism: 5, 4
- Fatty Acid Metabolism: 5, 3
- Sulfur metabolism: 5, 3
- Glutamate metabolism: 5, 6
- Glucan Metabolism: 5, 3
- Pentose and glucuronate interconversions: 4, 4
- TCA cycle: 4, 6
- Methylglyoxal Metabolism: 4, 8
- Polyprenyl Metabolism: 4, 1
- Fructose and mannose metabolism: 4, 6
- Galactose metabolism: 4, 3
- Tyrosine metabolism: 3, 4
- Fatty Acid Degradation: 3, 5
- Propanoate metabolism: 3, 6
- Nucleotide Metabolism: 3, 3
- Amino Acid Metabolism: 3, 5
- Glycerolipid metabolism: 3, 5
- Glycine, serine and threonine metabolism: 3, 5
- Cellulose Metabolism: 3, 1
- Fatty acid activation: 3, 2
- Membrane bioenergetics: 3, 4
- Glyoxylate Metabolism: 3, 3
- Glycine, serine, alanine, and threonine metabolism: 3, 3
- Mannan Metabolism: 3, 1
- Lipids: 2, 2
- Nucleotides: 2, 3
- Purine synthesis: 2, 1
- Starch and sucrose metabolism: 2, 3
- Butanoate metabolism: 2, 3
- Other Amino Acid Metabolism: 2, 0
- Purine metabolism: 2, 1
- Riboflavin metabolism: 2, 1
- Fatty acid synthesis: 2, 0
- Glyoxylate and dicarboxylate metabolism: 2, 7
- Channel-type facilitator: 2, 5
- Laminarine Metabolism: 2, 2
- Mannitol Metabolism: 2, 1
- Sugar Metabolism: 2, 2
- NAD Metabolism: 2, 1
- Biomass and maintenance functions: 2, 3
- Gluconeogenesis: 2, 3
- Cofactor Metabolism: 2, 2
- Ubiquinone and other terpenoid-quinone biosynthesis: 1, 1
- Benzoate degradation: 1, 2
- Aminosugars metabolism: 1, 1
- Coenzymes and prosthetic groups: 1, 1
- IMP Biosynthesis: 1, 3
- Ubiquinone Biosynthesis: 1, 1
- Alternate Carbon and Nitrogen source, Amines and Polyamines Metabolism: 1, 3
- Folate biosynthesis: 1, 1
- UTP/CTP de novo Synthesis: 1, 1
- Phenylacetyl-CoA pathway: 1, 3
- Valine, leucine and isoleucine degradation: 1, 0
- Wood Ljungadhl Pathway: 1, 1
- Photosynthesis: 1, 0
- Respiratory chain: 1, 2
- One carbon pool by folate: 1, 2
- Glutathione metabolism: 1, 1
- Inositol phosphate metabolism: 1, 1
- 1 2 Propanediol Catabolism: 1, 1
- Inositol Metabolism: 1, 1
- Energy Metabolism: 1, 1
- Nicotinate and nicotinamide metabolism: 1, 1
- Other: 1, 0
- Photorespiration/Glyoxylate Degredation: 1, 0
- Phenylalanine metabolism: 1, 5
- CoA Biosynthesis: 1, 1
- Vitamin B6 metabolism: 1, 2
- Pyridoxine Metabolism: 1, 1
- Alternate Carbon source: 1, 0
- Secondary transporters: 1, 1
- Oxidoreduction of electron transfer metabolites: 1, 1
- Cofactor and Prosthetic Group Metabolism: 1, 5
- Thiamine metabolism: 1, 1
- Tryptophan metabolism: 1, 2
- UREA CYCLE: 1, 3
- Transport, ABC system: 1, 5
- Nucleotides and nucleic acids: 1, 1

Biomass reaction Biomass reaction: 0.000215957 10-Formyltetrahydrofolate + 0.497466 L-Alanine + 0.000215957 S-Adenosyl-L-methionine + 0.286451 L-Arginine + 0.233442 L-Asparagine + 0.233442 L-Aspartate + 52.4155 ATP + 0.00504062 Calcium + 0.00504062 Chloride + 0.000557809 Coenzyme A + 9.68419e-05 Co2+ + 0.129292 CTP + 0.000686609 Cu2+ + 0.0886878 L-Cysteine + 0.0253397 DATP + 0.0261638 DCTP + 0.0261638 DGTP + 0.0253397 DTTP + 0.000215957 Flavin adenine dinucleotide oxidized + 0.00650293 Fe2+ + 0.00756142 Fe3+ + 0.254849 L-Glutamine + 0.254849 L-Glutamate + 0.59329 Glycine + 0.208303 GTP + 47.0666 H2O + 0.0917461 L-Histidine + 0.281354 L-Isoleucine + 0.189029 Potassium + 0.436303 L-Leucine + 0.332324 L-Lysine + 0.148832 L-Methionine + 0.00840103 Magnesium + 0.000215957 5,10-Methylenetetrahydrofolate + 0.000669178 Mn2+ + 9.68419e-05 Menaquinol 8 + 0.00177318 Nicotinamide adenine dinucleotide + 0.000432883 Nicotinamide adenine dinucleotide phosphate + 0.179414 L-Phenylalanine + 0.214074 L-Proline + 0.000215957 Pyridoxal 5'-phosphate + 0.000215957 Riboflavin + 0.208977 L-Serine + 0.004201 Sulfate + 0.000215957 5,6,7,8-Tetrahydrofolate + 0.000215957 Thiamine diphosphate + 0.245675 L-Threonine + 0.0550478 L-Tryptophan + 0.133541 L-Tyrosine + 0.0968419 Undecaprenyl-diphospho-N-acetylmuramoyl-(N-acetylglucosamine)-L-ala-D-glu-meso-2,6-diaminopimeloyl-D-ala-D-ala + 0.139553 UTP + 0.409798 L-Valine + 0.000330231 Zinc => 52.2462 ADP + 52.2462 H+ + 52.242 Phosphate + 0.749462 Diphosphate